A KEGG organism pathway
Organism: Talaromyces marneffei (Eukaryotes > Fungi > Ascomycetes > Eurotiomycetes)
Projected from a reference pathway through KEGG orthologs, so not all of it need apply to this organism.

Reactions:
  (3S)-3-Hydroxyacyl-CoA <=> trans-2,3-Dehydroacyl-CoA. (3S)-3-Hydroxyacyl-CoA <=> trans-2,3-Dehydroacyl-CoA + H2O (R02685, EC 4.2.1.17). Catalysed by enoyl-CoA hydratase: EYB26_003503.
  trans-2,3-Dehydroacyl-CoA => Acyl-CoA. Acyl-CoA + NADP+ <=> trans-2,3-Dehydroacyl-CoA + NADPH + H+ (R07162, EC 1.3.1.38). Catalysed by mitochondrial enoyl-[acyl-carrier protein] reductase / trans-2-enoyl-CoA reductase: EYB26_009154.
  (S)-Hydroxyhexanoyl-CoA <=> trans-Hex-2-enoyl-CoA. (S)-Hydroxyhexanoyl-CoA <=> trans-Hex-2-enoyl-CoA + H2O (R04749, EC 4.2.1.17). Catalysed by enoyl-CoA hydratase: EYB26_003503.
  trans-Hex-2-enoyl-CoA => Hexanoyl-CoA. trans-Hex-2-enoyl-CoA + NADPH + H+ <=> Hexanoyl-CoA + NADP+ (R06985, EC 1.3.1.38). Catalysed by mitochondrial enoyl-[acyl-carrier protein] reductase / trans-2-enoyl-CoA reductase: EYB26_009154.
  (S)-3-Hydroxyoctanoyl-CoA <=> trans-Oct-2-enoyl-CoA. (S)-3-Hydroxyoctanoyl-CoA <=> trans-Oct-2-enoyl-CoA + H2O (R04746, EC 4.2.1.17). Catalysed by enoyl-CoA hydratase: EYB26_003503.
  trans-Oct-2-enoyl-CoA => Octanoyl-CoA. Octanoyl-CoA + NADP+ <=> trans-Oct-2-enoyl-CoA + NADPH + H+ (R03776, EC 1.3.1.38). Catalysed by mitochondrial enoyl-[acyl-carrier protein] reductase / trans-2-enoyl-CoA reductase: EYB26_009154.
  (S)-Hydroxydecanoyl-CoA <=> trans-Dec-2-enoyl-CoA. (S)-Hydroxydecanoyl-CoA <=> trans-Dec-2-enoyl-CoA + H2O (R04744, EC 4.2.1.17). Catalysed by enoyl-CoA hydratase: EYB26_003503.
  trans-Dec-2-enoyl-CoA => Decanoyl-CoA. Decanoyl-CoA + NADP+ <=> trans-Dec-2-enoyl-CoA + NADPH + H+ (R04753, EC 1.3.1.38). Catalysed by mitochondrial enoyl-[acyl-carrier protein] reductase / trans-2-enoyl-CoA reductase: EYB26_009154.
  (S)-3-Hydroxydodecanoyl-CoA <=> 2-trans-Dodecenoyl-CoA. (S)-3-Hydroxydodecanoyl-CoA <=> 2-trans-Dodecenoyl-CoA + H2O (R04170, EC 4.2.1.17). Catalysed by enoyl-CoA hydratase: EYB26_003503.
  2-trans-Dodecenoyl-CoA => Lauroyl-CoA. Lauroyl-CoA + NADP+ <=> 2-trans-Dodecenoyl-CoA + NADPH + H+ (R03856, EC 1.3.1.38). Catalysed by mitochondrial enoyl-[acyl-carrier protein] reductase / trans-2-enoyl-CoA reductase: EYB26_009154.
  (S)-3-Hydroxytetradecanoyl-CoA <=> trans-Tetradec-2-enoyl-CoA. (S)-3-Hydroxytetradecanoyl-CoA <=> trans-Tetradec-2-enoyl-CoA + H2O (R04740, EC 4.2.1.17). Catalysed by enoyl-CoA hydratase: EYB26_003503.
  trans-Tetradec-2-enoyl-CoA => Tetradecanoyl-CoA. Tetradecanoyl-CoA + NADP+ <=> trans-Tetradec-2-enoyl-CoA + NADPH + H+ (R03989, EC 1.3.1.38). Catalysed by mitochondrial enoyl-[acyl-carrier protein] reductase / trans-2-enoyl-CoA reductase: EYB26_009154.
  (S)-3-Hydroxyhexadecanoyl-CoA <=> trans-Hexadec-2-enoyl-CoA. (S)-3-Hydroxyhexadecanoyl-CoA <=> trans-Hexadec-2-enoyl-CoA + H2O (R04738, EC 4.2.1.17). Catalysed by enoyl-CoA hydratase: EYB26_003503.
  trans-Hexadec-2-enoyl-CoA => Palmitoyl-CoA. Palmitoyl-CoA + NADP+ <=> trans-Hexadec-2-enoyl-CoA + NADPH + H+ (R01278, EC 1.3.1.38). Catalysed by mitochondrial enoyl-[acyl-carrier protein] reductase / trans-2-enoyl-CoA reductase: EYB26_009154.
  Palmitoyl-CoA => Hexadecanoic acid. Palmitoyl-CoA + H2O <=> CoA + Hexadecanoic acid (R01274, EC 3.1.2.22). Catalysed by palmitoyl-protein thioesterase: EYB26_000598.
  Malonyl-CoA + Very-long-chain acyl-CoA => Very-long-chain 3-oxoacyl-CoA. Very-long-chain acyl-CoA + Malonyl-CoA <=> Very-long-chain 3-oxoacyl-CoA + CO2 + CoA (R10825, EC 2.3.1.199). Catalysed by fatty acid elongase 3: EYB26_004131, EYB26_000036.
  Very-long-chain 3-oxoacyl-CoA => Very-long-chain (3R)-3-hydroxyacyl-CoA. Very-long-chain (3R)-3-hydroxyacyl-CoA + NADP+ <=> Very-long-chain 3-oxoacyl-CoA + NADPH + H+ (R10826, EC 1.1.1.330). Catalysed by 17beta-estradiol 17-dehydrogenase / very-long-chain 3-oxoacyl-CoA reductase: EYB26_003622.
  Very-long-chain (3R)-3-hydroxyacyl-CoA => Very-long-chain trans-2,3-dehydroacyl-CoA. Very-long-chain (3R)-3-hydroxyacyl-CoA <=> Very-long-chain trans-2,3-dehydroacyl-CoA + H2O (R10827, EC 4.2.1.134). Catalysed by very-long-chain (3R)-3-hydroxyacyl-CoA dehydratase: EYB26_006881.
  Very-long-chain trans-2,3-dehydroacyl-CoA => Long-chain acyl-CoA. Very-long-chain acyl-CoA + NADP+ <=> Very-long-chain trans-2,3-dehydroacyl-CoA + NADPH + H+ (R10828, EC 1.3.1.93). Catalysed by very-long-chain enoyl-CoA reductase: EYB26_005275.

Name of this pathway: Fatty acid elongation - Talaromyces marneffei
KEGG pathway tmf00062
Class: Metabolism > Lipid metabolism

Modules complete in this genome:
  Fatty acid elongation in endoplasmic reticulum (M00415)
